A KEGG organism pathway
Organism: Cellulophaga omnivescoria (Prokaryotes > Bacteria > Bacteroidota > Cellulophaga)
Genes are placed on KEGG's reference pathway by orthology. The organism may not use every step.
Only part of this genome's gene assignments is listed here.

## Reaction sequence 1 (genes listed for only part of it)
1. L-Ornithine <=> L-Glutamate 5-semialdehyde. L-Ornithine + 2-Oxoglutarate <=> L-Glutamate 5-semialdehyde + L-Glutamate (R00667, EC 2.6.1.13). Catalysed by ornithine--oxo-acid transaminase: rocD (PBN93_01130).
2. L-Glutamate 5-semialdehyde <=> (S)-1-Pyrroline-5-carboxylate. L-Glutamate 5-semialdehyde <=> (S)-1-Pyrroline-5-carboxylate + H2O (R03314). Non-enzymatic.
3. (S)-1-Pyrroline-5-carboxylate <=> L-Proline. L-Proline + NAD+ <=> (S)-1-Pyrroline-5-carboxylate + NADH + H+ (R01248, EC 1.5.1.2). Catalysed by pyrroline-5-carboxylate reductase: proC (PBN93_03280), proC (PBN93_04105). Alternatively: L-Proline + NADP+ <=> (S)-1-Pyrroline-5-carboxylate + NADPH + H+ (R01251, EC 1.5.1.2). Catalysed by pyrroline-5-carboxylate reductase: proC.
4. L-Proline => (S)-1-Pyrroline-5-carboxylate. Reaction R01253.

## Further reactions
* L-Arginine => Agmatine. L-Arginine <=> Agmatine + CO2 (R00566, EC 4.1.1.19). Catalysed by arginine decarboxylase: PBN93_10250.
* N4-Acetylaminobutanal => 4-Acetamidobutanoate. N4-Acetylaminobutanal + NAD+ + H2O <=> 4-Acetamidobutanoate + NADH + H+ (R05050, EC 1.2.1.3). Catalysed by aldehyde dehydrogenase (NAD+): PBN93_07790.
* L-Glutamate => L-Glutamyl 5-phosphate. ATP + L-Glutamate <=> ADP + L-Glutamyl 5-phosphate (R00239, EC 2.7.2.11). Catalysed by glutamate 5-kinase: proB (PBN93_03285).
* L-Glutamate 5-semialdehyde => L-Glutamate. L-Glutamate 5-semialdehyde + NADP+ + H2O <=> L-Glutamate + NADPH + H+ (R13148, EC 1.2.1.88). Catalysed by 1-pyrroline-5-carboxylate dehydrogenase: pruA (PBN93_03185).
* 4-Aminobutyraldehyde => 4-Aminobutanoate. 4-Aminobutyraldehyde + NADP+ + H2O <=> 4-Aminobutanoate + NADPH + H+ (R01986, EC 1.2.1.3). Catalysed by aldehyde dehydrogenase (NAD+): PBN93_07790.
* 4-Aminobutyraldehyde => 4-Aminobutanoate. 4-Aminobutyraldehyde + NAD+ + H2O <=> 4-Aminobutanoate + NADH + H+ (R02549, EC 1.2.1.3). Catalysed by aldehyde dehydrogenase (NAD+): PBN93_07790.
* N1-(3-Aminopropyl)agmatine => Urea + Spermidine. N1-(3-Aminopropyl)agmatine + H2O <=> Spermidine + Urea (R10347, EC 3.5.3.24). Catalysed by N1-aminopropylagmatine ureohydrolase: speB (PBN93_10255).
* L-Glutamate 5-semialdehyde => L-Glutamate. L-Glutamate 5-semialdehyde + NAD+ + H2O <=> L-Glutamate + NADH + H+ (R00245, EC 1.2.1.88). Catalysed by 1-pyrroline-5-carboxylate dehydrogenase: pruA.
* (S)-1-Pyrroline-5-carboxylate => L-Glutamate. (S)-1-Pyrroline-5-carboxylate + NAD+ + 2 H2O <=> L-Glutamate + NADH + H+ (R00707, EC 1.2.1.88). Catalysed by 1-pyrroline-5-carboxylate dehydrogenase: pruA.
* L-1-Pyrroline-3-hydroxy-5-carboxylate => Hydroxyproline. Hydroxyproline + NAD+ <=> L-1-Pyrroline-3-hydroxy-5-carboxylate + NADH + H+ (R03291, EC 1.5.1.2). Catalysed by pyrroline-5-carboxylate reductase: proC.
* L-1-Pyrroline-3-hydroxy-5-carboxylate => Hydroxyproline. Hydroxyproline + NADP+ <=> L-1-Pyrroline-3-hydroxy-5-carboxylate + NADPH + H+ (R03293, EC 1.5.1.2). Catalysed by pyrroline-5-carboxylate reductase: proC.
* L-4-Hydroxyglutamate semialdehyde => L-erythro-4-Hydroxyglutamate. L-erythro-4-Hydroxyglutamate + NADH + H+ <=> L-4-Hydroxyglutamate semialdehyde + NAD+ + H2O (R05051, EC 1.2.1.88). Catalysed by 1-pyrroline-5-carboxylate dehydrogenase: pruA.
* L-erythro-4-Hydroxyglutamate => (4R)-4-Hydroxy-2-oxoglutarate. L-erythro-4-Hydroxyglutamate + 2-Oxoglutarate <=> (4R)-4-Hydroxy-2-oxoglutarate + L-Glutamate (R05052, EC 2.6.1.1). Catalysed by aspartate aminotransferase: PBN93_02920, PBN93_03200.
* L-1-Pyrroline-3-hydroxy-5-carboxylate => L-erythro-4-Hydroxyglutamate. L-1-Pyrroline-3-hydroxy-5-carboxylate + NAD+ + 2 H2O <=> L-erythro-4-Hydroxyglutamate + NADH + H+ (R04444, EC 1.2.1.88). Catalysed by 1-pyrroline-5-carboxylate dehydrogenase: pruA.
* L-1-Pyrroline-3-hydroxy-5-carboxylate => L-erythro-4-Hydroxyglutamate. L-1-Pyrroline-3-hydroxy-5-carboxylate + NADP+ + 2 H2O <=> L-erythro-4-Hydroxyglutamate + NADPH + H+ (R04445, EC 1.2.1.88). Catalysed by 1-pyrroline-5-carboxylate dehydrogenase: pruA.

Name of this pathway: Arginine and proline metabolism - Cellulophaga omnivescoria
KEGG pathway comn00330
Class: Metabolism > Amino acid metabolism

## Modules complete in this genome
* Proline biosynthesis, glutamate => proline (M00015)
* Proline metabolism (M00972)
